Organism: Citrus clementina
Source: MapMan bin assignment (PLAZA 5.0)

Genes assigned to this bin (1):
- LOC18050064 (gamma-tubulin complex component 4)

MapMan bin: Cytoskeleton organisation > microtubular network > microtubule Tubulin heterodimer formation > gamma-Tubulin Ring Complex (gamma-TuRC) > component GCP4
Identifier: 20.1.2.1.4
Parent bin: Cytoskeleton organisation > microtubular network > microtubule Tubulin heterodimer formation > gamma-Tubulin Ring Complex (gamma-TuRC)
